Organism: Yoonia maricola. Proteins placed by automatic annotation (unreviewed entries).

Sub-pathway: (S)-tetrahydrodipicolinate from L-aspartate
Step 1 of 4: aspartate kinase (EC 2.7.2.4). Genes: BC777_1597 (A0A2M8WPE7)
  L-aspartate + ATP = 4-phospho-L-aspartate + ADP [RHEA:23776]
Step 2 of 4: aspartate-semialdehyde dehydrogenase (EC 1.2.1.11). Genes: asd (BC777_2761, A0A2M8W673)
  L-aspartate 4-semialdehyde + phosphate + NADP(+) = 4-phospho-L-aspartate + NADPH + H(+) [RHEA:24284]
Step 3 of 4: 4-hydroxy-tetrahydrodipicolinate synthase (EC 4.3.3.7). Genes: dapA (BC777_2850, A0A2M8W6C5)
  L-aspartate 4-semialdehyde + pyruvate = (2S,4S)-4-hydroxy-2,3,4,5-tetrahydrodipicolinate + H2O + H(+) [RHEA:34171]
Step 4 of 4: 4-hydroxy-tetrahydrodipicolinate reductase (EC 1.17.1.8). Genes: dapB (BC777_3719, A0A2M8W173)
  (S)-2,3,4,5-tetrahydrodipicolinate + NADP(+) + H2O = (2S,4S)-4-hydroxy-2,3,4,5-tetrahydrodipicolinate + NADPH + H(+) [RHEA:35331]
  (S)-2,3,4,5-tetrahydrodipicolinate + NAD(+) + H2O = (2S,4S)-4-hydroxy-2,3,4,5-tetrahydrodipicolinate + NADH + H(+) [RHEA:35323]

Sub-pathway: LL-2,6-diaminopimelate from (S)-tetrahydrodipicolinate (succinylase route)
Step 1 of 3: 2,3,4,5-tetrahydropyridine-2,6-dicarboxylate N-succinyltransferase (EC 2.3.1.117). Genes: dapD (BC777_1952, A0A2M8WQA3)
  (S)-2,3,4,5-tetrahydrodipicolinate + succinyl-CoA + H2O = (S)-2-succinylamino-6-oxoheptanedioate + CoA [RHEA:17325]
Step 3 of 3: succinyl-diaminopimelate desuccinylase (EC 3.5.1.18). Genes: dapE (BC777_1957, A0A2M8WQ78)
  N-succinyl-(2S,6S)-2,6-diaminopimelate + H2O = (2S,6S)-2,6-diaminopimelate + succinate [RHEA:22608]

Sub-pathway: DL-2,6-diaminopimelate from LL-2,6-diaminopimelate
Step 1 of 1: diaminopimelate epimerase (EC 5.1.1.7). Genes: dapF (BC777_2280, A0A2M8W4T0)
  (2S,6S)-2,6-diaminopimelate = meso-2,6-diaminopimelate [RHEA:15393]

Sub-pathway: L-lysine from DL-2,6-diaminopimelate
Step 1 of 1: diaminopimelate decarboxylase (EC 4.1.1.20). Genes: lysA (BC777_2808, A0A2M8W6A5)
  meso-2,6-diaminopimelate + H(+) = L-lysine + CO2 [RHEA:15101]

Pathway: L-lysine biosynthesis via DAP pathway (amino-acid biosynthesis) in Yoonia maricola.
